Sulfur metabolism in Canis familiaris
Subsystem of Path2Models BMID000000141291, a genome-scale metabolic model of Canis familiaris. It holds 7 reactions and 7 genes.
The model assigns no subsystems; reactions are grouped by the KEGG pathway of their KEGG reaction, so a group may be only a fragment of its pathway. Arrows are two-way because the pipeline did not curate directions.

1. ATP:adenylylsulfate 3'-phosphotransferase (MNXR513_i), EC 2.7.1.25
   H(+) + 3'-phosphoadenosine-5'-phosphosulfate + ADP <-> adenosine 5'-phosphosulfate + ATP  (intracellular)
   Genes: PAPSS1 or PAPSS2 or BPNT2 or BPNT1

2. ATP:sulfate adenylyltransferase (MNXR4764_i), EC 2.7.7.4
   H(+) + ATP + sulfate <-> diphosphate(3-) + adenosine 5'-phosphosulfate  (intracellular)
   Genes: PAPSS1 or PAPSS2

3. 3'-Phospho-5'-adenylyl sulfate 3'-phosphohydrolase (MNXR966_i), EC 3.1.3.7
   H2O + 3'-phosphoadenosine-5'-phosphosulfate <-> adenosine 5'-phosphosulfate + phosphate  (intracellular)
   Genes: BPNT2 or BPNT1 or PAPSS1 or PAPSS2

4. ADP:sulfate adenylyltransferase (MNXR4859_i), EC 2.7.7.5
   H(+) + sulfate + ADP <-> adenosine 5'-phosphosulfate + phosphate  (intracellular)
   Genes: PAPSS1 or PAPSS2

5. Adenylylsulfate sulfohydrolase (MNXR5457_i), EC 3.6.2.1
   H2O + adenosine 5'-phosphosulfate <-> 2 H(+) + AMP + sulfate  (intracellular)
   Genes: PAPSS1 or PAPSS2

6. 3'-phosphoadenylyl-sulfate sulfohydrolase (MNXR5556_i), EC 2.8.2.-, 3.6.1.9, 3.6.2.2
   H2O + 3'-phosphoadenosine-5'-phosphosulfate <-> 2 H(+) + adenosine 3',5'-bisphosphate + sulfate  (intracellular)
   Genes: ENPP1 or ENPP3

7. Sulfite:oxygen oxidoreductase (MNXR5501_i), EC 1.8.3.1
   H2O + dioxygen + HSO(3)(-) <-> H(+) + hydrogen peroxide + sulfate  (intracellular)
   Genes: SUOX

Genes: PAPSS1, PAPSS2, BPNT2, BPNT1, ENPP1, ENPP3, SUOX